One subsystem of EMBL GEMs Streptomyces silaceus ACCC40021, a genome-scale metabolic model of Streptomyces silaceus ACCC40021: 4 reactions.
The model file names no subsystems; reactions are grouped by the subsystem or pathway that their identifiers have in BiGG, VMH, KEGG or MetaCyc, so a group may be only a fragment of its pathway.

1. Galactosyltransferase LPS O antigen biosynthesis
   Undecaprenyl phosphate + UDPgalactose -> UMP + Undecaprenyl-diphosphate-galactose  (cytosol)

2. Rhamnosyl transferase LPS O antigen biosynthesis
   DTDP-L-rhamnose + Undecaprenyl-diphosphate-galactose -> DTDP + H+ + Undecaprenyl-diphosphate-galactose-rhamnose  (cytosol)

3. Mannosyl transferase LPS O antigen biosynthesis
   GDP-D-mannose + Undecaprenyl-diphosphate-galactose-rhamnose -> GDP + H+ + Undecaprenyl-diphosphate-galactose-rhamnose-mannose  (cytosol)

4. Abequosyl transferase LPS O antigen biosynthesis
   Undecaprenyl-diphosphate-galactose-rhamnose-mannose + CDP-abequose -> CDP + H+ + Undecaprenyl diphosphate galactose-rhamnose-mannose-abequose  (cytosol)

Subsystem: Lipopolysaccharide Biosynthesis / Recycling